Pathway: Bacterial invasion of epithelial cells - Argopecten irradians (bay scallop)
KEGG pathway airr05100
Organism: Argopecten irradians (bay scallop) (Eukaryotes > Animals > other Protostomes > Mollusks)
Projected from a reference pathway through KEGG orthologs, so not all of it need apply to this organism.
Class: Human Diseases > Infectious disease: bacterial

[Interactions and regulation (reference wiring, genes placed by orthology)]
  138310572 [CTNNB1] is linked to 138335247 [CTNNA] (relation type not given).
  138317833 [CBL] ubiquitinates 138304900 [MET]/138336155 [MET]/138336636 [MET].
  138325732 [SRC] activates 138307479 [CTTN] and 138326186 [PTK2].
  138307479 [CTTN] activates 138321350 [DNM1_3].
  138314958 [ITGB1] activates 138327451 [ILK].
  138327451 [ILK] phosphorylates 138332293 [PXN].
  138332293 [PXN] activates 138304757 [ACTB_G1] group (138304757 [ACTB_G1], 138304758 [ACTB_G1], 138311687 [ACTB_G1], 138317873 [ACTB_G1], 138319002 [ACTB_G1], 138320521 [ACTB_G1], 138323154 [ACTB_G1], 138323838 [ACTB_G1], 138325551 [ACTB_G1], 138325555 [ACTB_G1], 138325556 [ACTB_G1], 138325557 [ACTB_G1]).
  138324776 [PIK3R1_2_3] group (138324776 [PIK3R1_2_3], 138324819 [PIK3R1_2_3], 138318359 [PIK3CA_B_D], 138320646 [PIK3CA_B_D]) activates 138315650 [CDC42] group (138315650 [CDC42], 138318116 [CDC42], 138318598 [CDC42], 138318620 [CDC42], 138318621 [CDC42], 138319337 [CDC42]).
  138329045 [CRK] activates 138335168 [DOCK1].
  138335168 [DOCK1] activates 138307533 [RAC1] group (138307533 [RAC1], 138318619 [RAC1], 138318622 [RAC1], 138320046 [RAC1], 138323042 [RAC1]).
  138316188 [ELMO1] activates 138335168 [DOCK1].
  138319414 [ACTR2] group (138319414 [ACTR2], 138310860 [ACTR3], 138321428 [ARPC5], 138336724 [ARPC4], 138331702 [ARPC3], 138331704 [ARPC3], 138322905 [ARPC1A_B], 138314827 [ARPC2]) activates 138304757 [ACTB_G1] group.
  138329525 [VCL] activates 138304757 [ACTB_G1] group.

[Genes]
  138310572: catenin beta-like [K02105]
  138335247: catenin alpha-2-like isoform X1 [K05691]
  138304900: hepatocyte growth factor receptor-like isoform X1 [K05099; EC 2.7.10.1]
  138336155: hepatocyte growth factor receptor-like [K05099; EC 2.7.10.1]
  138336636: LOW QUALITY PROTEIN: hepatocyte growth factor receptor-like [K05099; EC 2.7.10.1]
  138324776: phosphatidylinositol 3-kinase regulatory subunit alpha-like isoform X1 [K02649]
  138324819: phosphatidylinositol 3-kinase regulatory subunit gamma-like [K02649]
  138318359: phosphatidylinositol 4,5-bisphosphate 3-kinase catalytic subunit alpha isoform-like isoform X1 [K00922; EC 2.7.1.153]
  138320646: phosphatidylinositol 4,5-bisphosphate 3-kinase catalytic subunit beta isoform-like [K00922; EC 2.7.1.153]
  138329045: adapter molecule Crk-like isoform X1 [K04438]
  138335168: dedicator of cytokinesis protein 1-like isoform X1 [K13708]
  138315650: cdc42 homolog [K04393]
  138318116: cdc42 homolog [K04393]
  138318598: cdc42 homolog [K04393]
  138318620: cell division control protein 42 homolog [K04393]
  138318621: cell division control protein 42 homolog [K04393]
  138319337: cell division control protein 42 homolog [K04393]
  138307533: ras-related C3 botulinum toxin substrate 1-like [K04392]
  138318619: ras-like GTP-binding protein RhoL [K04392]
  138318622: uncharacterized protein [K04392]
  138320046: ras-like GTP-binding protein RhoL [K04392]
  138323042: ras-related C3 botulinum toxin substrate 1 [K04392]
  138319414: actin-related protein 2 [K17260]
  138310860: actin-related protein 3-A isoform X1 [K18584]
  138322905: actin-related protein 2/3 complex subunit 1A-like [K05757]
  138314827: actin-related protein 2/3 complex subunit 2-like [K05758]
  138331702: actin-related protein 2/3 complex subunit 3-like [K05756]
  138331704: actin-related protein 2/3 complex subunit 3-A-like [K05756]
  138336724: actin-related protein 2/3 complex subunit 4 [K05755]
  138321428: actin-related protein 2/3 complex subunit 5-A-like [K05754]
  138304757: actin, cytoplasmic-like [K05692]
  138304758: actin-6-like [K05692]
  138311687: LOW QUALITY PROTEIN: actin, cytoplasmic A3-like [K05692]
  138317873: actin, cytoplasmic-like [K05692]
  138319002: actin CyI, cytoplasmic [K05692]
  138320521: actin, adductor muscle [K05692]
  138323154: actin-5 [K05692]
  138323838: actin, cytoplasmic 1-like [K05692]
  138325551: LOW QUALITY PROTEIN: actin, cytoplasmic-like [K05692]
  138325555: actin-5-like isoform X1 [K05692]
  138325556: actin-2 [K05692]
  138325557: actin-5-like [K05692]
  138332133: septin-2B-like isoform X1 [K16942]
  138327058: septin-11-like [K16939]
  138317833: E3 ubiquitin-protein ligase CBL-B-like isoform X1 [K04707; EC 2.3.2.27]
  138333272: SHC-transforming protein 1-like isoform X1 [K06279]
  138321350: dynamin-1-like isoform X1 [K01528; EC 3.6.5.5]
  138309155: clathrin light chain B-like isoform X1 [K04644]
  138332261: clathrin heavy chain 1 isoform X1 [K04646]
  138336143: caveolin-1-like [K06278]
  138336269: caveolin-1-like [K12959]
  138336272: caveolin-1-like [K12959]
  138336296: caveolin-1-like [K12959]
  138336524: caveolin-3-like [K12959]
  138336825: caveolin-1-like [K12959]
  138307479: src substrate cortactin-like [K06106]
  138325732: tyrosine-protein kinase Yes-like isoform X1 [K05704; EC 2.7.10.2]
  138326186: LOW QUALITY PROTEIN: focal adhesion kinase 1-like [K05725; EC 2.7.10.2]
  138332293: leupaxin-like isoform X1 [K05760]
  138314958: integrin beta-PS-like isoform X1 [K05719]
  138327451: integrin-linked protein kinase-like isoform X1 [K06272; EC 2.7.11.1]
  138320730: mitotic spindle assembly checkpoint protein MAD2B-like [K13728]
  138320753: mitotic spindle assembly checkpoint protein MAD2B-like isoform X1 [K13728]
  138316188: engulfment and cell motility protein 1-like isoform X1 [K12366]
  138329525: vinculin-like isoform X1 [K05700]
